Menaquinone biosynthesis in Paenibacillus etheri

Class: Quinol/quinone metabolism. Proteins placed by automatic annotation (unreviewed entries).

Sub-pathway: menaquinol from 1,4-dihydroxy-2-naphthoate
Step 2 of 2: demethylmenaquinone methyltransferase (EC 2.1.1.163). Genes: menG (UQ64_10035, A0A0W1B298)
  a 2-demethylmenaquinol + S-adenosyl-L-methionine = a menaquinol + S-adenosyl-L-homocysteine + H(+) [RHEA:42640]

Not placed at a step:
Member: futalosine hydrolase (EC 3.2.2.26). Genes: mqnB (UQ64_27880, A0A0W1ARM4)
  futalosine + H2O = dehypoxanthine futalosine + hypoxanthine [RHEA:25904]
Member: aminodeoxyfutalosine synthase (EC 2.5.1.120). Genes: mqnE (UQ64_24845, A0A0W1AUB6)
  3-[(1-carboxyvinyl)-oxy]benzoate + S-adenosyl-L-methionine + H2O = 6-amino-6-deoxyfutalosine + hydrogencarbonate + L-methionine + H(+) [RHEA:33075]
Member: cyclic dehypoxanthinyl futalosine synthase (EC 1.21.98.1). Genes: mqnC (UQ64_22775, A0A0W1AT67)
  dehypoxanthine futalosine + S-adenosyl-L-methionine = cyclic dehypoxanthinylfutalosinate + 5'-deoxyadenosine + L-methionine + H(+) [RHEA:33083]
Member: 5,8-dihydroxy-2-naphthoate synthase (EC 4.1.99.29). Genes: mqnD (UQ64_27885, A0A0W1ARQ0)
  cyclic dehypoxanthinylfutalosinate = 1,4-dihydroxy-6-naphthoate + dihydroxyacetone [RHEA:33087]
Member: chorismate dehydratase (EC 4.2.1.151). Genes: mqnA (UQ64_10050, A0A0W1B103)
  chorismate = 3-[(1-carboxyvinyl)-oxy]benzoate + H2O [RHEA:40051]
Other members. Genes: UQ64_27760 (A0A0W1ARM2), UQ64_27750 (A0A0W1ARQ5)
